Non-integrin membrane-ECM interactions

Organism: Rattus norvegicus
Source: Reactome R-RNO-3000171; GO: extracellular matrix organization (GO:0030198)

Inferred computationally, by protein orthology, from the curated human pathway; names of forms and residue numbers follow that pathway's proteins.

References, PMID: 20565253, 15039999

Parent pathway: Extracellular matrix organization
Contains the pathways:
- Formation of the dystrophin-glycoprotein complex (DGC)
- Syndecan interactions

Steps (the source gives no order):

Step 1. Discoidin domain receptor 1 binds collagens
Reaction: DDR1-binding collagens [extracellular region] + DDR1 dimer [plasma membrane] -> DDR1 dimer:Collagen type I, II, III, IV, V, XI fibrils [plasma membrane]
Where:
  DDR1-binding collagens = any of Collagen type II fibril, Collagen type III fibril, Collagen V, Collagen IV, Collagen type XI fibril
  Collagen IV = any of Collagen type IV alpha1.alpha1.alpha2 network, Collagen type IV alpha1.alpha2.alpha5.alpha6 network
  DDR1 dimer = complex of 2 DDR1
  DDR1 dimer:Collagen type I, II, III, IV, V, XI fibrils = complex of DDR1-binding collagens, DDR1 dimer
References, PMID: 11254672, 9659900, 21568710, 12611880, 9659899, 17141492

Step 2. Discoidin domain receptor 2 binds collagens
Reaction: DDR2 dimer [plasma membrane] + DDR2-binding collagens [extracellular region] -> DDR2 dimer:Collagen type I, II, III, V, X fibrils [plasma membrane]
Where:
  DDR2 dimer = complex of 2 DDR2
  DDR2-binding collagens = any of Collagen type II fibril, Collagen type III fibril, Collagen V, Collagen type X network
  DDR2 dimer:Collagen type I, II, III, V, X fibrils = complex of DDR2 dimer, DDR2-binding collagens
References, PMID: 16806867, 11254672, 9659900, 21568710, 12611880, 9659899, 17141492

Members (sub-pathways included) (37): A0A8I6AQL1, Agrn, Dag1, Ddr1, Ddr2, Dmd, Drp2, Dtna, Dtnb, Fgf2, Itga2, Itga6, Itgav, Itgb1, Itgb3, Itgb4, Lama4, Megf11, Prkca, Sdc1, Sdc2, Sdc3, Sdc4, Sgca, Sgcb, Sgcd, Sgce, Sgcg, Sgcz, Snta1, Sntb1, Sntb2, Sntg2, Sspn, Tgfb1, Utrn, Vtn